Cellular respiration > oxidative phosphorylation > alternative NAD(P)H dehydrogenase activities > type-II NAD(P)H dehydrogenase activities > NAD(P)H dehydrogenase (NDA)
Zoysia japonica ssp. nagirizaki, MapMan bin assignment (PLAZA 5.0)

Identifier: 2.4.2.1.1
Parent bin: Cellular respiration > oxidative phosphorylation > alternative NAD(P)H dehydrogenase activities > type-II NAD(P)H dehydrogenase activities

Genes assigned to this bin (3):
- Zjn_sc00001.1.g06640.1.sm.mk
- Zjn_sc00008.1.g10960.1.am.mk
- Zjn_sc00040.1.g04170.1.sm.mkhc
